Regulon: Tp5g25110 targets
Species: Thellungiella parvula
Database: PlantRegMap
Method: promoter motif matches that lie in conserved elements or pass the FunTFBS conservation filter

Targets with a functional binding site (FunTFBS) (3):
Tp7g26880, Tp1g41570, Tp5g01930

Targets with a motif in a conserved element (94):
Tp5g31530 Tp1g20890 Tp3g08810 Tp6g20000 Tp1g13660 Tp6g19060 Tp6g32780 Tp7g29350 Tp6g19990 Tp3g06180 Tp6g01080 Tp5g05680 Tp4g22280 Tp1g18580 Tp5g33790 Tp6g39890 Tp1g40290 Tp7g34060 Tp5g22690 Tp6g16110 Tp7g28960 Tp4g14960 Tp1g38780 Tp3g11760 Tp1g01890
Tp5g24010 Tp2g22850 Tp4g05330 Tp3g21410 Tp1g40300 Tp7g29360 Tp7g32870 Tp5g25270 Tp3g21420 Tp4g22710 Tp3g00490 Tp1g00910 Tp7g16370 Tp7g35240 Tp1g26220 Tp5g05670 Tp4g16190 Tp1g00820 Tp7g35190 Tp3g18690 Tp1g16720 Tp5g33780 Tp2g27110 Tp5g09190 Tp4g27090
Tp2g18940 Tp2g18950 Tp4g21250 Tp3g06260 Tp3g07170 Tp1g13990 Tp2g17230 Tp5g13530 Tp7g18960 Tp5g24500 Tp7g36020 Tp6g02670 Tp6g25710 Tp1g25010 Tp1g04010 Tp1g16740 Tp6g39410 Tp6g26070 Tp6g33200 Tp6g30710 Tp7g23180 Tp2g01030 Tp5g00600 Tp6g14350 Tp4g25100
Tp5g12610 Tp5g00030 Tp3g03370 Tp3g17810 Tp4g25670 Tp4g01460 Tp5g31700 Tp6g16570 Tp6g36180 Tp5g26650 Tp2g15850 Tp5g13130 Tp6g00240 Tp5g19910 Tp6g16510 Tp1g00020 Tp1g07300 Tp7g17310 Tp1g04880
